IMP biosynthesis via salvage pathway in Micromonospora endophytica

Class: Purine metabolism. Proteins placed by automatic annotation (unreviewed entries).

Sub-pathway: IMP from hypoxanthine
Step 1 of 1: hypoxanthine phosphoribosyltransferase (EC 2.4.2.8). Genes: hpt (C1I93_03980, A0A2W2CQ53)
  GMP + diphosphate = guanine + 5-phospho-alpha-D-ribose 1-diphosphate [RHEA:25424]
  IMP + diphosphate = hypoxanthine + 5-phospho-alpha-D-ribose 1-diphosphate [RHEA:17973]
